Organism: Punica granatum
Source: MapMan bin assignment (PLAZA 5.0)

Genes assigned to this bin (1):
- PGR119G1310

MapMan bin: Chromatin organisation > DNA methylation > RNA-independent DNA methylation > DNA methyltransferase (MET)
Identifier: 12.5.2.2
Parent bin: Chromatin organisation > DNA methylation > RNA-independent DNA methylation
